DNA damage response > nucleotide excision repair (NER) > global genome nucleotide excision repair (GG-NER) > DNA repair protein (XPC)
Glycine max, MapMan bin assignment (MapMan store resource 533)

Identifier: 14.6.1.2
Parent bin: DNA damage response > nucleotide excision repair (NER) > global genome nucleotide excision repair (GG-NER)

Genes assigned to this bin (1):
- LOC100818100 (DNA repair protein RAD4)
